Organism: Ovis aries

Receptors in cell-cell communication lists:
GPC4: listed by ConnectomeDB2025; inferred from the human pair; PMID 18055828

Ligand: BPI